Pentose phosphate pathway in Paraburkholderia fungorum
Subsystem of Paraburkholderia_fungorum_MAG_01_testmultiplegenomes (TheMEMOLab/SalmonMicrobialGenomeAtlas_SMGA), a genome-scale metabolic model of Paraburkholderia fungorum. It holds 12 reactions and 10 genes.

1. Sedoheptulose 1,7-bisphosphate D-glyceraldehyde-3-phosphate-lyase, EC 4.1.2, 4.1.2.13
   Sedoheptulose 1,7-bisphosphate <-> Dihydroxyacetone phosphate + D-Erythrose 4-phosphate  (cytosol)
   Genes: Paraburkholderia_fungorum_MAG_01__testmultiplegenomes.RAST.CDS.2180

2. Transaldolase, EC 2.2.1.2
   Glyceraldehyde 3-phosphate + Sedoheptulose 7-phosphate <-> D-Erythrose 4-phosphate + D-Fructose 6-phosphate  (cytosol)

3. Transketolase, EC 2.2.1.1
   D-Erythrose 4-phosphate + D-xylulose 5-phosphate(2-) <-> D-Fructose 6-phosphate + Glyceraldehyde 3-phosphate  (cytosol)
   Genes: Paraburkholderia_fungorum_MAG_01__testmultiplegenomes.RAST.CDS.2051

4. 2-dehydro-3-deoxy-D-gluconate-6-phosphate
   2-Dehydro-3-deoxy-D-gluconate 6-phosphate <-> Glyceraldehyde 3-phosphate + Pyruvate  (cytosol)
   Genes: Paraburkholderia_fungorum_MAG_01__testmultiplegenomes.RAST.CDS.2071

5. Transketolase, EC 2.2.1.1
   alpha-D-Ribose 5-phosphate + D-xylulose 5-phosphate(2-) <-> Glyceraldehyde 3-phosphate + Sedoheptulose 7-phosphate  (cytosol)
   Genes: Paraburkholderia_fungorum_MAG_01__testmultiplegenomes.RAST.CDS.2051

6. Glucose 6-Phosphate Dehydrogenase, EC 1.1.1.363, 1.1.1.49
   D-Glucose 6-phosphate + Nicotinamide adenine dinucleotide phosphate <-> 6-phospho-D-glucono-1,5-lactone + proton + Nicotinamide adenine dinucleotide phosphate - reduced  (cytosol)
   Genes: Paraburkholderia_fungorum_MAG_01__testmultiplegenomes.RAST.CDS.730 or Paraburkholderia_fungorum_MAG_01__testmultiplegenomes.RAST.CDS.1589

7. 6-Phosphogluconolactonase, EC 3.1.1.31
   6-phospho-D-glucono-1,5-lactone + Water -> 6-Phospho-D-gluconate + proton  (cytosol)
   Genes: Paraburkholderia_fungorum_MAG_01__testmultiplegenomes.RAST.CDS.729

8. 6-phosphogluconate dehydratase, EC 4.2.1.12
   6-Phospho-D-gluconate -> 2-Dehydro-3-deoxy-D-gluconate 6-phosphate + Water  (cytosol)
   Genes: Paraburkholderia_fungorum_MAG_01__testmultiplegenomes.RAST.CDS.2070

9. gluconokinase, EC 2.7.1.12
   ATP + D-gluconate -> 6-Phospho-D-gluconate + ADP + proton  (cytosol)
   Genes: Paraburkholderia_fungorum_MAG_01__testmultiplegenomes.RAST.CDS.2073

10. Phosphoribosylpyrophosphate Synthetase, EC 2.7.6.1
   ATP + alpha-D-Ribose 5-phosphate <-> AMP + proton + 5-Phospho-alpha-D-ribose 1-diphosphate  (cytosol)
   Genes: Paraburkholderia_fungorum_MAG_01__testmultiplegenomes.RAST.CDS.2328

11. Ribose-5-Phosphate Isomerase, EC 5.3.1.6
   alpha-D-Ribose 5-phosphate <-> D-ribulose 5-phosphate(2-)  (cytosol)

12. Ribulose 5-Phosphate 3-Epimerase, EC 5.1.3.1
   D-ribulose 5-phosphate(2-) <-> D-xylulose 5-phosphate(2-)  (cytosol)
   Genes: Paraburkholderia_fungorum_MAG_01__testmultiplegenomes.RAST.CDS.1765